Organism: Helicobacter enhydrae. Proteins placed by automatic annotation (unreviewed entries).

Sub-pathway: CoA from (R)-pantothenate
Step 1 of 5: pantothenate kinase (EC 2.7.1.33). Genes: coaX (BBW65_02060, A0A1B1U4M8)
  (R)-pantothenate + ATP = (R)-4'-phosphopantothenate + ADP + H(+) [RHEA:16373]
Step 3 of 5: phosphopantothenoylcysteine decarboxylase (EC 4.1.1.36); phosphopantothenate--cysteine ligase (CTP) (EC 6.3.2.5). Genes: coaBC (BBW65_01150, A0A1B1U417)
  N-[(R)-4-phosphopantothenoyl]-L-cysteine + H(+) = (R)-4'-phosphopantetheine + CO2 [RHEA:16793]
  (R)-4'-phosphopantothenate + L-cysteine + CTP = N-[(R)-4-phosphopantothenoyl]-L-cysteine + CMP + diphosphate + H(+) [RHEA:19397]
Step 4 of 5: pantetheine-phosphate adenylyltransferase (EC 2.7.7.3). Genes: coaD (BBW65_06700, A0A1B1U6V8)
  (R)-4'-phosphopantetheine + ATP + H(+) = 3'-dephospho-CoA + diphosphate [RHEA:19801]
Step 5 of 5: dephospho-CoA kinase (EC 2.7.1.24). Genes: coaE (BBW65_00715, A0A1B1U7C5)
  3'-dephospho-CoA + ATP = ADP + CoA + H(+) [RHEA:18245]

Pathway: coenzyme A biosynthesis (cofactor biosynthesis) in Helicobacter enhydrae.
